Organism: Glycine max
Source: PlantRegMap
Method: promoter motif matches that lie in conserved elements or pass the FunTFBS conservation filter

Targets with a functional binding site (FunTFBS) (8):
Glyma.02G034300 Glyma.06G305600 Glyma.08G018700 Glyma.08G299000 Glyma.09G041300 Glyma.10G273800 Glyma.12G099000 Glyma.U006300

Targets with a motif in a conserved element (106):
Glyma.01G014800, Glyma.01G055100, Glyma.01G068700, Glyma.01G104700, Glyma.01G113300, Glyma.01G118400, Glyma.01G140100, Glyma.01G170000, Glyma.01G188700, Glyma.01G194200, Glyma.01G229400, Glyma.01G238700, Glyma.02G051600, Glyma.02G092700, Glyma.02G125200, Glyma.02G125300, Glyma.02G126100, Glyma.02G129000, Glyma.02G132800, Glyma.02G195700, Glyma.02G270300, Glyma.03G221200, Glyma.04G008500, Glyma.04G090800, Glyma.04G091900,
Glyma.04G092000, Glyma.05G015600, Glyma.05G084600, Glyma.05G093100, Glyma.05G165500, Glyma.05G241800, Glyma.06G008300, Glyma.06G036900, Glyma.06G039800, Glyma.06G092500, Glyma.06G093700, Glyma.06G093800, Glyma.06G113600, Glyma.06G198400, Glyma.06G242600, Glyma.06G268200, Glyma.06G293700, Glyma.07G078400, Glyma.07G079200, Glyma.07G184500, Glyma.07G245300, Glyma.08G018600, Glyma.08G049300, Glyma.08G107900, Glyma.08G270400,
Glyma.08G307100, Glyma.09G046300, Glyma.09G076100, Glyma.09G108600, Glyma.09G158200, Glyma.09G207300, Glyma.10G037600, Glyma.10G115700, Glyma.10G147200, Glyma.11G012200, Glyma.11G053500, Glyma.11G054200, Glyma.11G073300, Glyma.11G079900, Glyma.11G149400, Glyma.11G174000, Glyma.11G213200, Glyma.11G218300, Glyma.11G249700, Glyma.12G003900, Glyma.12G020200, Glyma.12G111700, Glyma.12G129700, Glyma.12G155400, Glyma.13G005500,
Glyma.13G082600, Glyma.13G173000, Glyma.13G185700, Glyma.13G240100, Glyma.13G280400, Glyma.14G046800, Glyma.14G065500, Glyma.14G082100, Glyma.14G099500, Glyma.14G133300, Glyma.14G155500, Glyma.14G200400, Glyma.15G017300, Glyma.15G039900, Glyma.15G088800, Glyma.16G067600, Glyma.17G019300, Glyma.17G079100, Glyma.17G149100, Glyma.17G170000, Glyma.17G202100, Glyma.17G209300, Glyma.18G029200, Glyma.18G233800, Glyma.18G289700,
Glyma.19G072600, Glyma.19G089700, Glyma.19G102900, Glyma.19G124400, Glyma.20G002600, Glyma.20G099100

Regulon: Glyma.11G047300 targets
